Alanine and Aspartate Metabolism in Apibacter mensalis R 53146
Subsystem of EMBL GEMs Apibacter mensalis R 53146, a genome-scale metabolic model of Apibacter mensalis R 53146. It holds 7 reactions and 7 genes.
The model file names no subsystems; reactions are grouped by the subsystem or pathway that their identifiers have in BiGG, VMH, KEGG or MetaCyc, so a group may be only a fragment of its pathway.

1. Alanine racemase, EC 5.1.1.1
   L-Alanine <-> D-Alanine  (cytosol)
   Genes: WP_073961263.1

2. L-alanine transaminase, EC 2.6.1.2
   2-Oxoglutarate + L-Alanine <-> L-Glutamate + Pyruvate  (cytosol)
   Genes: WP_055424732.1

3. Aspartate transaminase, EC 2.6.1.1
   2-Oxoglutarate + L-Aspartate <-> L-Glutamate + Oxaloacetate  (cytosol)
   Genes: WP_055424732.1 or WP_055425502.1

4. L-asparaginase, EC 3.5.1.38
   L-Asparagine + H2O -> L-Aspartate + Ammonium  (periplasm)
   Genes: WP_055425181.1 or WP_073961247.1

5. L-asparaginase, EC 3.5.1.38
   L-Asparagine + H2O -> L-Aspartate + Ammonium  (cytosol)
   Genes: WP_055425181.1 or WP_073961247.1

6. Asparagine synthase (glutamine-hydrolysing), EC 6.3.5.4
   L-Aspartate + ATP + L-Glutamine + H2O -> AMP + L-Asparagine + L-Glutamate + H+ + Diphosphate  (cytosol)
   Genes: WP_055425661.1

7. L-aspartase, EC 4.3.1.1
   L-Aspartate -> Fumarate + Ammonium  (cytosol)
   Genes: WP_055425178.1

Genes: WP_073961263.1, WP_055424732.1, WP_055425181.1, WP_073961247.1, WP_055425661.1, WP_055425178.1, WP_055425502.1